Pathway: Cysteine and methionine metabolism - Alterisphingorhabdus coralli
KEGG pathway acoa00270
Organism: Alterisphingorhabdus coralli (Prokaryotes > Bacteria > Alphaproteobacteria > Alterisphingorhabdus)
The steps and any description are KEGG's general ones. This genome's genes are matched to them by orthology.
Only part of this genome's gene assignments is listed here.
Class: Metabolism > Amino acid metabolism

Methionine degradation (module M00035, partly present):
1. L-Methionine => S-Adenosyl-L-methionine. Orthophosphate + Diphosphate + S-Adenosyl-L-methionine <=> ATP + L-Methionine + H2O (R00177, EC 2.5.1.6). Catalysed by S-adenosylmethionine synthetase: metK (RB602_02815).
2. S-Adenosyl-L-methionine => S-Adenosyl-L-homocysteine. Reaction R04858.
3. S-Adenosyl-L-homocysteine => L-Homocysteine. S-Adenosyl-L-homocysteine + H2O <=> Adenosine + L-Homocysteine (R00192, EC 3.13.2.1). Catalysed by adenosylhomocysteinase: ahcY (RB602_09685).
4. L-Serine + L-Homocysteine => L-Cystathionine. Reaction R01290.

Further reactions:
  5'-Methylthioadenosine => S-Methyl-5-thio-D-ribose 1-phosphate. 5'-Methylthioadenosine + Orthophosphate <=> Adenine + S-Methyl-5-thio-D-ribose 1-phosphate (R01402, EC 2.4.2.28). Catalysed by purine-nucleoside/S-methyl-5'-thioadenosine phosphorylase / adenosine deaminase: pgeF (RB602_00745).
  4-Methylthio-2-oxobutanoic acid => L-Methionine. 4-Methylthio-2-oxobutanoic acid + L-Glutamate <=> L-Methionine + 2-Oxoglutarate (R07396, EC 2.6.1.57). Catalysed by aromatic-amino-acid transaminase: RB602_01405.
  O-Succinyl-L-homoserine => L-Cystathionine. O-Succinyl-L-homoserine + L-Cysteine <=> L-Cystathionine + Succinate (R03260, EC 2.5.1.48). Catalysed by cystathionine gamma-synthase: RB602_07520.
  L-Cystathionine => L-Homocysteine. L-Cystathionine + H2O <=> L-Homocysteine + Ammonia + Pyruvate (R01286, EC 4.4.1.13). Catalysed by cysteine-S-conjugate beta-lyase: metC (RB602_05715).
  L-Homocysteine => L-Methionine. 5-Methyltetrahydrofolate + L-Homocysteine <=> Tetrahydrofolate + L-Methionine (R00946, EC 2.1.1.13). Catalysed by 5-methyltetrahydrofolate--homocysteine methyltransferase: metH (RB602_03485).
  L-Serine <=> O-Acetyl-L-serine. L-Serine + Acetyl-CoA <=> O-Acetyl-L-serine + CoA (R00586, EC 2.3.1.30). Catalysed by serine O-acetyltransferase: epsC (RB602_10295).
  O-Acetyl-L-homoserine => L-Homocysteine. O-Acetyl-L-homoserine + Thiosulfate + Thioredoxin + H+ <=> L-Homocysteine + Sulfite + Thioredoxin disulfide + Acetate (R02026). Catalysed by cystathionine gamma-synthase: RB602_07520.
  O-Acetyl-L-homoserine => L-Cystathionine. O-Acetyl-L-homoserine + L-Cysteine <=> L-Cystathionine + Acetate (R03217, EC 2.5.1.48). Catalysed by cystathionine gamma-synthase: RB602_07520.
  O-Succinyl-L-homoserine => 2-Oxobutanoate. O-Succinyl-L-homoserine + H2O <=> 2-Oxobutanoate + Succinate + Ammonia (R00999, EC 2.5.1.48). Catalysed by cystathionine gamma-synthase: RB602_07520.
  O-Succinyl-L-homoserine => L-Homocysteine. O-Succinyl-L-homoserine + Hydrogen sulfide <=> L-Homocysteine + Succinate (R01288, EC 2.5.1.48, 2.5.1.-). Catalysed by cystathionine gamma-synthase: RB602_07520; O-succinylhomoserine sulfhydrylase: metZ (RB602_08240).
  L-Cysteine <=> Pyruvate. L-Cysteine + H2O <=> Hydrogen sulfide + Pyruvate + Ammonia (R00782, EC 4.4.1.13). Catalysed by cysteine-S-conjugate beta-lyase: metC.
  Mercaptopyruvate => Pyruvate. Mercaptopyruvate + Thioredoxin <=> Hydrogen sulfide + Pyruvate + Thioredoxin disulfide (R03105, EC 2.8.1.2). Catalysed by thiosulfate/3-mercaptopyruvate sulfurtransferase: sseA (RB602_05720).
  L-Cystine => Thiocysteine. L-Cystine + H2O <=> Pyruvate + Ammonia + Thiocysteine (R02408, EC 4.4.1.13). Catalysed by cysteine-S-conjugate beta-lyase: metC.
  3-Phosphonooxypyruvate <=> 3-Phospho-D-glycerate. 3-Phospho-D-glycerate + NAD+ <=> 3-Phosphonooxypyruvate + NADH + H+ (R01513, EC 1.1.1.95). Catalysed by D-3-phosphoglycerate dehydrogenase / 2-oxoglutarate reductase: serA (RB602_05225).
  (2R)-3-Sulfolactate <=> 3-Sulfopyruvate. (2R)-3-Sulfolactate + NAD+ <=> 3-Sulfopyruvate + NADH + H+ (R07136, EC 1.1.1.37). Catalysed by malate dehydrogenase: mdh (RB602_05975).

Modules complete in this genome:
  Cysteine biosynthesis, serine => cysteine (M00021)
